Glycolysis in Apteryx mantelli

Class: Carbohydrate degradation. Proteins placed by automatic annotation (unreviewed entries).

Sub-pathway: D-glyceraldehyde 3-phosphate and glycerone phosphate from D-glucose
Step 1 of 4: hexokinase (EC 2.7.1.1); glucokinase (EC 2.7.1.2). Genes: LOC106486946 (A0A8B7IQH8)
  D-glucose + ATP = D-glucose 6-phosphate + ADP + H(+) [RHEA:17825]
  a D-hexose + ATP = a D-hexose 6-phosphate + ADP + H(+) [RHEA:22740]
  D-fructose + ATP = D-fructose 6-phosphate + ADP + H(+) [RHEA:16125]
Step 3 of 4: 6-phosphofructokinase (EC 2.7.1.11). Genes: PFKP (A0A8B7J4A5)
  beta-D-fructose 6-phosphate + ATP = beta-D-fructose 1,6-bisphosphate + ADP + H(+) [RHEA:16109]
Step 4 of 4: fructose-bisphosphate aldolase (EC 4.1.2.13). Genes: ALDOB (A0A8B7IMM6)
  beta-D-fructose 1,6-bisphosphate = D-glyceraldehyde 3-phosphate + dihydroxyacetone phosphate [RHEA:14729]

Not placed at a step:
Other members. Genes: ENO4 (A0A8B7IZC6), ENO2 (A0A8B7JR21)
